# RHS16
Organism: Arabidopsis thaliana

Ligands in cell-cell communication lists:
1. AT3G49960: listed by PlantPhoneDB; from STRING
2. PRP1 (Proline-rich protein 1): listed by PlantPhoneDB; from STRING
3. PRP3 (Proline-rich protein 3): listed by PlantPhoneDB; from STRING
4. RHS13: listed by PlantPhoneDB; from STRING
5. RHS19: listed by PlantPhoneDB; from STRING
6. XTH14 (Xyloglucan endotransglucosylase/hydrolase protein 14): listed by PlantPhoneDB; from STRING